Menaquinone biosynthesis in Planococcus glaciei

Class: Quinol/quinone metabolism. Proteins placed by automatic annotation (unreviewed entries).

Sub-pathway: menaquinol from 1,4-dihydroxy-2-naphthoate
Step 1 of 2: 1,4-dihydroxy-2-naphthoate polyprenyltransferase (EC 2.5.1.74). Genes: menA (HF394_16235, A0A7H8QEU2)
  an all-trans-polyprenyl diphosphate + 1,4-dihydroxy-2-naphthoate + H(+) = a 2-demethylmenaquinol + CO2 + diphosphate [RHEA:26478]
Step 2 of 2: demethylmenaquinone methyltransferase (EC 2.1.1.163). Genes: menG (HF394_18535, A0A1G8A698)
  a 2-demethylmenaquinol + S-adenosyl-L-methionine = a menaquinol + S-adenosyl-L-homocysteine + H(+) [RHEA:42640]

Not placed at a step:
Member: o-succinylbenzoate synthase (EC 4.2.1.113). Genes: menC (HF394_16960, A0A7H8QDP6)
  (1R,6R)-6-hydroxy-2-succinyl-cyclohexa-2,4-diene-1-carboxylate = 2-succinylbenzoate + H2O [RHEA:10196]
Member: o-succinylbenzoate--CoA ligase (EC 6.2.1.26). Genes: menE (HF394_13685, A0A7H8QDK7)
  2-succinylbenzoate + ATP + CoA = 2-succinylbenzoyl-CoA + AMP + diphosphate [RHEA:17009]
Member: 2-succinyl-5-enolpyruvyl-6-hydroxy-3-cyclohexene-1-carboxylic-acid synthase (EC 2.2.1.9). Genes: menD (HF394_13670, A0A7H8QD94)
  isochorismate + 2-oxoglutarate + H(+) = 5-enolpyruvoyl-6-hydroxy-2-succinyl-cyclohex-3-ene-1-carboxylate + CO2 [RHEA:25593]
Member: 2-succinyl-6-hydroxy-2,4-cyclohexadiene-1-carboxylate synthase (EC 4.2.99.20). Genes: menH (HF394_13675, A0A7H8QE37)
  5-enolpyruvoyl-6-hydroxy-2-succinyl-cyclohex-3-ene-1-carboxylate = (1R,6R)-6-hydroxy-2-succinyl-cyclohexa-2,4-diene-1-carboxylate + pyruvate [RHEA:25597]
Member: 1,4-dihydroxy-2-naphthoyl-CoA synthase (EC 4.1.3.36). Genes: menB (HF394_13680, A0A7H8QBW6)
  2-succinylbenzoyl-CoA + H(+) = 1,4-dihydroxy-2-naphthoyl-CoA + H2O [RHEA:26562]
Other members. Genes: menC (HF394_13690, A0A7H8QBX9)
